# XBP1
Organism: Homo sapiens
Modification: phosphorylation
Evidence: text mining, prediction, high-throughput screens or automatic expansion of pathway diagrams; not curated as such by hand; the effect may be indirect
Protein name: X-box-binding protein 1

Proteins and sites reported downstream:
STAT3: Tyr705 [REACH; PMID 33513694]